Pathway: Cationic antimicrobial peptide (CAMP) resistance - Yersinia pseudotuberculosis IP 31758 (serotype O:1b)
KEGG pathway ypi01503
Organism: Yersinia pseudotuberculosis IP 31758 (serotype O:1b) (Prokaryotes > Bacteria > Enterobacteria > Yersinia)
Projected from a reference pathway through KEGG orthologs, so not all of it need apply to this organism.
Class: Human Diseases > Drug resistance: antimicrobial

## Interactions and regulation (reference wiring, genes placed by orthology)
  Key: -> activation, -| inhibition, => induced expression, =| repressed expression, --- binding, -+- dissociation, ..> indirect effect, -/- lost interaction, ... state change.
  C18G peptide -> phoQ
  phoQ -> phoP
  phoP => pagP; arnB; arnA; YpsIP31758_1728 [arnD]; arnT; YpsIP31758_1730 [arnE]; YpsIP31758_1731 [arnF]
  YpsIP31758_4037 [prtC] -| LL-37
  basS -> basR
  basR => arnB; arnA; YpsIP31758_1728 [arnD]; arnT; YpsIP31758_1730 [arnE]; YpsIP31758_1731 [arnF]; YpsIP31758_1764 [eptA]
  sapA --- sapB
  sapD --- sapB
  sapF --- sapC
  cutF -> cpxA
  cpxA -> cpxR2
  cpxR2 => YpsIP31758_0994 [amiABC]/YpsIP31758_3656 [amiABC]; YpsIP31758_1747 [ldtA_B_C_E]; degP; dsbA; ppiA
  acrA/YpsIP31758_0667 [acrA]/YpsIP31758_3586 [acrA] --- acrB/YpsIP31758_0668 [acrB]/YpsIP31758_3585 [acrB]
  the complex of acrA/YpsIP31758_0667 [acrA]/YpsIP31758_3586 [acrA] + acrB/YpsIP31758_0668 [acrB]/YpsIP31758_3585 [acrB] --- YpsIP31758_0533 [tolC]/YpsIP31758_0573 [tolC]
  lpxA -> KDO2-lipid A

## Genes
  phoQ (YpsIP31758_1607): sensor protein PhoQ [K07637; EC 2.7.13.3]
  phoP (YpsIP31758_1608): transcriptional regulatory protein PhoP [K07660]
  eptB (YpsIP31758_4081): phosphoethanolamine transferase [K12975; EC 2.7.8.42]
  pagP (YpsIP31758_2380): antimicrobial peptide resistance/lipid A acylation protein [K12973; EC 2.3.1.251]
  arnB (YpsIP31758_1723): UDP-4-amino-4-deoxy-L-arabinose--oxoglutarate aminotransferase [K07806; EC 2.6.1.87]
  arnA (YpsIP31758_1727): bifunctional polymyxin resistance ArnA protein [K10011; EC 2.1.2.13, 1.1.1.305]
  YpsIP31758_1728: Polysaccharide deacetylase [K13014; EC 3.5.1.-]
  arnT (YpsIP31758_1729): undecaprenyl phosphate-alpha-4-amino-4-deoxy-L-arabinose arabinosyl transferase [K07264; EC 2.4.2.43]
  YpsIP31758_1730: multidrug resistance protein, SMR family [K12962]
  YpsIP31758_1731: conserved hypothetical protein [K12963]
  basS (YpsIP31758_3608): sensor protein BasS/PmrB [K07643; EC 2.7.13.3]
  basR (YpsIP31758_3607): transcriptional regulatory protein BasR/PmrA [K07771]
  YpsIP31758_1764: Alkaline phosphatase family protein [K03760; EC 2.7.8.43]
  sapA (YpsIP31758_1784): peptide ABC transporter, periplasmic peptide-binding protein [K19226]
  sapB (YpsIP31758_1783): peptide ABC transporter, permease protein SapB [K19227]
  sapC (YpsIP31758_1782): peptide ABC transporter, permease protein SapC [K19228]
  sapD (YpsIP31758_1781): peptide ABC transporter, ATP-binding protein SapD [K19229]
  sapF (YpsIP31758_1780): peptide ABC transporter, ATP-binding protein SapF [K19230]
  YpsIP31758_4037: metalloprotease [K01406; EC 3.4.24.40]
  cutF (YpsIP31758_1037): copper homeostasis protein CutF [K06079]
  cpxA (YpsIP31758_0083): sensor protein CpxA [K07640; EC 2.7.13.3]
  cpxR2 (YpsIP31758_0084): transcriptional regulatory protein CpxR [K07662]
  YpsIP31758_0994: N-acetylmuramoyl-L-alanine amidase, family 3 [K01448; EC 3.5.1.28]
  YpsIP31758_3656: N-acetylmuramoyl-L-alanine amidase, family 3 [K01448; EC 3.5.1.28]
  YpsIP31758_1747: ErfK/YbiS/YcfS/YnhG family protein [K19236]
  degP (YpsIP31758_3323): protease Do [K04771; EC 3.4.21.107]
  dsbA (YpsIP31758_0020): thiol:disulfide interchange protein DsbA [K03673; EC 1.8.4.15]
  ppiA (YpsIP31758_3950): peptidyl-prolyl cis-trans isomerase A [K03767; EC 5.2.1.8]
  YpsIP31758_0667: efflux transporter, RND family, MFP subunit [K03585]
  acrA (YpsIP31758_3067): acriflavine resistance protein A [K03585]
  YpsIP31758_3586: efflux transporter, RND family, MFP subunit [K03585]
  YpsIP31758_0668: RND transporter, hydrophobe/amphiphile efflux-1 (HAE1) family [K18138]
  acrB (YpsIP31758_3068): acriflavine resistance protein B [K18138]
  YpsIP31758_3585: RND transporter, hydrophobe/amphiphile efflux-1 (HAE1) family [K18138]
  YpsIP31758_0533: outer membrane efflux protein [K12340]
  YpsIP31758_0573: type I secretion outer membrane protein, TolC family [K12340]
  lpxA (YpsIP31758_1025): acyl-(acyl-carrier-protein)--UDP-N-acetylglucosamine O-acyltransferase [K00677; EC 2.3.1.129]
